One subsystem of EMBL GEMs Mycoplasma alkalescens 14918, a genome-scale metabolic model of Mycoplasma alkalescens 14918: 41 reactions and 2 genes.
The model file names no subsystems; reactions are grouped by the subsystem or pathway that their identifiers have in BiGG, VMH, KEGG or MetaCyc, so a group may be only a fragment of its pathway.

1. 2-Acyl-sn-glycero-3-phosphatidate (n-C18:0) transporter via facilitated diffusion (periplasm)
   2-octadecanoyl-sn-glycerol 3-phosphate [periplasm] -> 2-octadecanoyl-sn-glycerol 3-phosphate [cytosol]

2. 2-Acyl-sn-glycero-3-phosphatidate (n-C18:1) transporter via facilitated diffusion (periplasm)
   2-octadec-11-enoyl-sn-glycerol 3-phosphate [periplasm] -> 2-octadec-11-enoyl-sn-glycerol 3-phosphate [cytosol]

3. 2-Acyl-sn-glycero-3-phosphoethanolamine (n-C12:0) transporter via facilitated diffusion (periplasm)
   2-Acyl-sn-glycero-3-phosphoethanolamine (n-C12:0) [periplasm] -> 2-Acyl-sn-glycero-3-phosphoethanolamine (n-C12:0) [cytosol]

4. 2-Acyl-sn-glycero-3-phosphoethanolamine (n-C14:0) transporter via facilitated diffusion (periplasm)
   2-Acyl-sn-glycero-3-phosphoethanolamine (n-C14:0) [periplasm] -> 2-Acyl-sn-glycero-3-phosphoethanolamine (n-C14:0) [cytosol]

5. 2-Acyl-sn-glycero-3-phosphoethanolamine (n-C14:1) transporter via facilitated diffusion (periplasm)
   2-Acyl-sn-glycero-3-phosphoethanolamine (n-C14:1) [periplasm] -> 2-Acyl-sn-glycero-3-phosphoethanolamine (n-C14:1) [cytosol]

6. 2-Acyl-sn-glycero-3-phosphoethanolamine (n-C16:0) transporter via facilitated diffusion (periplasm)
   2-Acyl-sn-glycero-3-phosphoethanolamine (n-C16:0) [periplasm] -> 2-Acyl-sn-glycero-3-phosphoethanolamine (n-C16:0) [cytosol]

7. 2-Acyl-sn-glycero-3-phosphoethanolamine (n-C16:1) transporter via facilitated diffusion (periplasm)
   2-Acyl-sn-glycero-3-phosphoethanolamine (n-C16:1) [periplasm] -> 2-Acyl-sn-glycero-3-phosphoethanolamine (n-C16:1) [cytosol]

8. 2-Acyl-sn-glycero-3-phosphoethanolamine (n-C18:0) transporter via facilitated diffusion (periplasm)
   2-Acyl-sn-glycero-3-phosphoethanolamine (n-C18:0) [periplasm] -> 2-Acyl-sn-glycero-3-phosphoethanolamine (n-C18:0) [cytosol]

9. 2-Acyl-sn-glycero-3-phosphoethanolamine (n-C18:1) transporter via facilitated diffusion (periplasm)
   2-Acyl-sn-glycero-3-phosphoethanolamine (n-C18:1) [periplasm] -> 2-Acyl-sn-glycero-3-phosphoethanolamine (n-C18:1) [cytosol]

10. 2-Acyl-sn-glycero-3-phosphoglycerol (n-C14:0) transporter via facilitated diffusion (periplasm)
   2-Acyl-sn-glycero-3-phosphoglycerol (n-C14:0) [periplasm] -> 2-Acyl-sn-glycero-3-phosphoglycerol (n-C14:0) [cytosol]

11. 2-Acyl-sn-glycero-3-phosphoglycerol (n-C16:0) transporter via facilitated diffusion (periplasm)
   2-Acyl-sn-glycero-3-phosphoglycerol (n-C16:0) [periplasm] -> 2-Acyl-sn-glycero-3-phosphoglycerol (n-C16:0) [cytosol]

12. Aerobactin transport via ABC system (periplasm)
   ATP [cytosol] + H2O [cytosol] + Aerobactin [periplasm] -> ADP [cytosol] + Aerobactin [cytosol] + H+ [cytosol] + Phosphate [cytosol]

13. Enterochelin transport2 via ABC system periplasm
   ATP [cytosol] + Enterochelin [cytosol] + H2O [cytosol] -> ADP [cytosol] + H+ [cytosol] + Phosphate [cytosol] + Enterochelin [periplasm]
   Genes: WP_002881299.1

14. Fumarate transport via proton symport (3 H) (periplasm)
   Fumarate [periplasm] + 3 H+ [periplasm] -> Fumarate [cytosol] + 3 H+ [cytosol]

15. Succinate:fumarate antiporter (periplasm)
   Succinate [cytosol] + Fumarate [periplasm] <-> Fumarate [cytosol] + Succinate [periplasm]

16. Glycerol transport via channel (periplasm)
   Glycerol [cytosol] <-> Glycerol [periplasm]
   Genes: none (spontaneous)

17. H2O transport via diffusion (periplasm)
   H2O [periplasm] <-> H2O [cytosol]
   Genes: none (spontaneous)

18. Hydrogen transport diffusion (periplasm)
   H2 [periplasm] <-> H2 [cytosol]
   Genes: none (spontaneous)

19. L-isoleucine reversible transport via proton symport (periplasm)
   H+ [periplasm] + L-Isoleucine [periplasm] <-> H+ [cytosol] + L-Isoleucine [cytosol]

20. Malate transport via proton symport (3 H) (periplasm)
   3 H+ [periplasm] + L-Malate [periplasm] -> 3 H+ [cytosol] + L-Malate [cytosol]

21. Phosphatidate transport via ABC system (n-C18:0, periplasm)
   ATP [cytosol] + H2O [cytosol] + 1,2-dioctadecanoyl-sn-glycerol 3-phosphate [cytosol] -> ADP [cytosol] + H+ [cytosol] + Phosphate [cytosol] + 1,2-dioctadecanoyl-sn-glycerol 3-phosphate [periplasm]
   Genes: WP_002881297.1

22. Phosphatidate transport via ABC system (n-C18:1, periplasm)
   ATP [cytosol] + H2O [cytosol] + 1,2-dioctadec-11-enoyl-sn-glycerol 3-phosphate [cytosol] -> ADP [cytosol] + H+ [cytosol] + Phosphate [cytosol] + 1,2-dioctadec-11-enoyl-sn-glycerol 3-phosphate [periplasm]
   Genes: WP_002881297.1

23. Phosphatidylethanolamine transport via ABC system (n-C12:0, periplasm)
   ATP [cytosol] + H2O [cytosol] + Phosphatidylethanolamine (didodecanoyl, n-C12:0) [cytosol] -> ADP [cytosol] + H+ [cytosol] + Phosphate [cytosol] + Phosphatidylethanolamine (didodecanoyl, n-C12:0) [periplasm]
   Genes: WP_002881297.1 or WP_002881299.1

24. Phosphatidylethanolamine transport via ABC system (n-C14:0, periplasm)
   ATP [cytosol] + H2O [cytosol] + Phosphatidylethanolamine (ditetradecanoyl, n-C14:0) [cytosol] -> ADP [cytosol] + H+ [cytosol] + Phosphate [cytosol] + Phosphatidylethanolamine (ditetradecanoyl, n-C14:0) [periplasm]
   Genes: WP_002881297.1

25. Phosphatidylethanolamine transport via ABC system (n-C14:1, periplasm)
   ATP [cytosol] + H2O [cytosol] + Phosphatidylethanolamine (ditetradec-7-enoyl, n-C14:1) [cytosol] -> ADP [cytosol] + H+ [cytosol] + Phosphate [cytosol] + Phosphatidylethanolamine (ditetradec-7-enoyl, n-C14:1) [periplasm]
   Genes: WP_002881297.1

26. Phosphatidylethanolamine transport via ABC system (n-C16:0, periplasm)
   ATP [cytosol] + H2O [cytosol] + Phosphatidylethanolamine (dihexadecanoyl, n-C16:0) [cytosol] -> ADP [cytosol] + H+ [cytosol] + Phosphate [cytosol] + Phosphatidylethanolamine (dihexadecanoyl, n-C16:0) [periplasm]
   Genes: WP_002881297.1 or WP_002881299.1

27. Phosphatidylethanolamine transport via ABC system (n-C16:1, periplasm)
   ATP [cytosol] + H2O [cytosol] + Phosphatidylethanolamine (dihexadec-9enoyl, n-C16:1) [cytosol] -> ADP [cytosol] + H+ [cytosol] + Phosphate [cytosol] + Phosphatidylethanolamine (dihexadec-9enoyl, n-C16:1) [periplasm]
   Genes: WP_002881297.1 or WP_002881299.1

28. Phosphatidylethanolamine transport via ABC system (n-C18:0, periplasm)
   ATP [cytosol] + H2O [cytosol] + Phosphatidylethanolamine (dioctadecanoyl, n-C18:0) [cytosol] -> ADP [cytosol] + H+ [cytosol] + Phosphate [cytosol] + Phosphatidylethanolamine (dioctadecanoyl, n-C18:0) [periplasm]
   Genes: WP_002881297.1 or WP_002881299.1

29. Phosphatidylethanolamine transport via ABC system (n-C18:1, periplasm)
   ATP [cytosol] + H2O [cytosol] + Phosphatidylethanolamine (dioctadec-11-enoyl, n-C18:1) [cytosol] -> ADP [cytosol] + H+ [cytosol] + Phosphate [cytosol] + Phosphatidylethanolamine (dioctadec-11-enoyl, n-C18:1) [periplasm]
   Genes: WP_002881297.1 or WP_002881299.1

30. Phosphatidylglycerol transport via ABC system (n-C12:0, periplasm)
   ATP [cytosol] + H2O [cytosol] + Phosphatidylglycerol (didodecanoyl, n-C12:0) [cytosol] -> ADP [cytosol] + H+ [cytosol] + Phosphate [cytosol] + Phosphatidylglycerol (didodecanoyl, n-C12:0) [periplasm]
   Genes: WP_002881297.1

31. Phosphatidylglycerol transport via ABC system (n-C14:0, periplasm)
   ATP [cytosol] + H2O [cytosol] + Phosphatidylglycerol (ditetradecanoyl, n-C14:0) [cytosol] -> ADP [cytosol] + H+ [cytosol] + Phosphate [cytosol] + Phosphatidylglycerol (ditetradecanoyl, n-C14:0) [periplasm]
   Genes: WP_002881297.1

32. Phosphatidylglycerol transport via ABC system (n-C16:0, periplasm)
   ATP [cytosol] + H2O [cytosol] + Phosphatidylglycerol (dihexadecanoyl, n-C16:0) [cytosol] -> ADP [cytosol] + H+ [cytosol] + Phosphate [cytosol] + Phosphatidylglycerol (dihexadecanoyl, n-C16:0) [periplasm]
   Genes: WP_002881297.1

33. Phosphatidylglycerol transport via ABC system (n-C16:1, periplasm)
   ATP [cytosol] + H2O [cytosol] + Phosphatidylglycerol (dihexadec-9-enoyl, n-C16:1) [cytosol] -> ADP [cytosol] + H+ [cytosol] + Phosphate [cytosol] + Phosphatidylglycerol (dihexadec-9-enoyl, n-C16:1) [periplasm]
   Genes: WP_002881297.1

34. Phosphatidylglycerophosphate transport via ABC system (n-C12:0, periplasm)
   ATP [cytosol] + H2O [cytosol] + Phosphatidylglycerophosphate (didodecanoyl, n-C12:0) [cytosol] -> ADP [cytosol] + H+ [cytosol] + Phosphate [cytosol] + Phosphatidylglycerophosphate (didodecanoyl, n-C12:0) [periplasm]
   Genes: WP_002881297.1 or WP_002881299.1

35. Phosphatidylglycerophosphate transport via ABC system (n-C14:0, periplasm)
   ATP [cytosol] + H2O [cytosol] + Phosphatidylglycerophosphate (ditetradecanoyl, n-C14:0) [cytosol] -> ADP [cytosol] + H+ [cytosol] + Phosphate [cytosol] + Phosphatidylglycerophosphate (ditetradecanoyl, n-C14:0) [periplasm]
   Genes: WP_002881297.1

36. Phosphatidylglycerophosphate transport via ABC system (n-C16:0, periplasm)
   ATP [cytosol] + H2O [cytosol] + Phosphatidylglycerophosphate (dihexadecanoyl, n-C16:0) [cytosol] -> ADP [cytosol] + H+ [cytosol] + Phosphate [cytosol] + Phosphatidylglycerophosphate (dihexadecanoyl, n-C16:0) [periplasm]
   Genes: WP_002881297.1 or WP_002881299.1

37. L-phenylalanine reversible transport via proton symport (periplasm)
   H+ [periplasm] + L-Phenylalanine [periplasm] <-> H+ [cytosol] + L-Phenylalanine [cytosol]

38. Phosphate transport in via three Na+ symporter (periplasm)
   3 Sodium [periplasm] + Phosphate [periplasm] -> 3 Sodium [cytosol] + Phosphate [cytosol]

39. L-Prolinylglycine (Pro-Gly) transport via ABC system (periplasm)
   ATP [cytosol] + H2O [cytosol] + L-Prolinylglycine [periplasm] -> ADP [cytosol] + H+ [cytosol] + Phosphate [cytosol] + L-Prolinylglycine [cytosol]

40. Salmochelin S4 transport via ABC system periplasm
   ATP [cytosol] + H2O [cytosol] + Salmochelin-S4 [cytosol] -> ADP [cytosol] + H+ [cytosol] + Phosphate [cytosol] + Salmochelin-S4 [periplasm]
   Genes: WP_002881299.1

41. Succinate transport out via proton antiport (periplasm)
   Succinate [cytosol] + H+ [periplasm] -> H+ [cytosol] + Succinate [periplasm]

Genes: WP_002881299.1, WP_002881297.1

Subsystem: Transport, Inner Membrane